Phytohormone action > strigolactone > biosynthesis > carotenoid cleavage dioxygenase (CCD7)
Panicum hallii, MapMan bin assignment (PLAZA 5.0)

Identifier: 11.9.1.2
Parent bin: Phytohormone action > strigolactone > biosynthesis

Genes assigned to this bin (1):
- Pahal.7G243700
